Carbohydrate-active enzymes of one genome, by CAZy family (locus or protein name [GenBank protein]).
Glycoside Hydrolases (GH) in 304 proteins; GlycosylTransferases (GT) in 81 proteins; Polysaccharide Lyases (PL) in 24 proteins; Carbohydrate Esterases (CE) in 22 proteins; Carbohydrate-Binding Modules (CBM) in 45 proteins

GH2 (28): KQP59_19995 [UYU70534.1]; KQP59_18885 [UYU70325.1]; KQP59_15860 [UYU69752.1]; KQP59_18835 [UYU70315.1]; KQP59_21085 [UYU70747.1]; KQP59_20550 [UYU70641.1]; KQP59_18605 [UYU70271.1]; KQP59_19725 [UYU70485.1]; KQP59_15950 [UYU69768.1]; KQP59_20580 [UYU70646.1]; KQP59_20515 [UYU70634.1]; KQP59_13290 [UYU69289.1]; KQP59_21625 [UYU70848.1]; KQP59_17785 [UYU70117.1]; KQP59_20540 [UYU70639.1]; KQP59_20325 [UYU70597.1]; KQP59_14525 [UYU69512.1]; KQP59_11425 [UYU73681.1]; KQP59_04740 [UYU72419.1]; KQP59_04855 [UYU72441.1]; KQP59_05545 [UYU72570.1]; KQP59_04230 [UYU72325.1]; KQP59_03245 [UYU72143.1]; KQP59_04850 [UYU72440.1]; KQP59_01390 [UYU71794.1]; KQP59_03260 [UYU72146.1]; KQP59_14495 [UYU74087.1]; KQP59_10965 [UYU73596.1]
GH2+CBM32 (2): KQP59_20960 [UYU70722.1]; KQP59_06060 [UYU72664.1]
GH3 (13): KQP59_17565 (BglX) [UYU70079.1]; KQP59_19520 [UYU70446.1]; KQP59_23390 (BglX) [UYU71170.1]; KQP59_18725 [UYU70294.1]; KQP59_17455 [UYU70059.1]; KQP59_05555 [UYU72572.1]; KQP59_11510 [UYU73697.1]; KQP59_01525 [UYU71821.1]; KQP59_15710 [UYU74101.1]; KQP59_06095 [UYU72671.1]; KQP59_11840 [UYU73758.1]; KQP59_05565 [UYU72574.1]; KQP59_01490 [UYU71814.1]
GH5 (1): KQP59_17450 [UYU70058.1]
GH13 (6): KQP59_15835 [UYU69748.1]; KQP59_16990 [UYU69967.1]; KQP59_21360 [UYU70800.1]; KQP59_15840 (PulA) [UYU69749.1]; KQP59_01765 (PulA) [UYU71866.1]; KQP59_09465 [UYU73313.1]
GH13+CBM58+GH13 (1): KQP59_17020 [UYU69973.1]
GH16 (2): KQP59_14350 [UYU69480.1]; KQP59_06420 [UYU72733.1]
GH16+GH43 (1): KQP59_17090 [UYU69987.1]
GH18 (14): KQP59_15735 [UYU69731.1]; KQP59_23225 [UYU71142.1]; KQP59_14355 [UYU69481.1]; KQP59_16750 [UYU69921.1]; KQP59_21260 [UYU70781.1]; KQP59_23230 [UYU71143.1]; KQP59_05410 [UYU72546.1]; KQP59_11730 [UYU73739.1]; KQP59_01420 [UYU71800.1]; KQP59_11705 [UYU73734.1]; KQP59_05430 [UYU72550.1]; KQP59_01475 [UYU71811.1]; KQP59_05460 [UYU72555.1]; KQP59_02355 [UYU71979.1]
GH20 (16): KQP59_15640 [UYU69713.1]; KQP59_22940 [UYU71089.1]; KQP59_01395 [UYU71795.1]; KQP59_01480 [UYU71812.1]; KQP59_03235 [UYU72142.1]; KQP59_12905 [UYU73948.1]; KQP59_06700 [UYU72787.1]; KQP59_01365 [UYU71790.1]; KQP59_15875 [UYU74104.1]; KQP59_01505 [UYU71817.1]; KQP59_03250 [UYU72144.1]; KQP59_03255 [UYU72145.1]; KQP59_05395 [UYU72543.1]; KQP59_11750 [UYU73743.1]; KQP59_02415 [UYU71989.1]; KQP59_08280 [UYU73086.1]
GH23 (2): KQP59_15125 [UYU74095.1]; KQP59_04435 [UYU72360.1]
GH23+CBM50 (1): KQP59_21200 [UYU70769.1]
GH24 (2): KQP59_07260 [UYU72892.1]; KQP59_25255 [UYU71529.1]
GH25 (1): KQP59_09770 [UYU73372.1]
GH27 (1): KQP59_11855 [UYU73761.1]
GH27+CBM35 (2): KQP59_20530 [UYU70637.1]; KQP59_06575 [UYU72762.1]
GH28 (9): KQP59_20715 [UYU70673.1]; KQP59_20590 [UYU70648.1]; KQP59_20560 [UYU70643.1]; KQP59_20295 [UYU70591.1]; KQP59_20600 [UYU70650.1]; KQP59_20520 [UYU70635.1]; KQP59_20570 [UYU74133.1]; KQP59_12505 [UYU73879.1]; KQP59_04975 [UYU72462.1]
GH29 (9): KQP59_20650 [UYU70660.1]; KQP59_15715 [UYU69727.1]; KQP59_17170 [UYU70003.1]; KQP59_16535 [UYU69879.1]; KQP59_07130 [UYU74038.1]; KQP59_24765 [UYU71434.1]; KQP59_01385 [UYU73991.1]; KQP59_05855 [UYU72627.1]; KQP59_11430 [UYU73682.1]
GH30 (3): KQP59_18735 [UYU70296.1]; KQP59_11675 [UYU73728.1]; KQP59_11595 [UYU73713.1]
GH31 (6): KQP59_19755 [UYU70490.1]; KQP59_19760 [UYU70491.1]; KQP59_18795 [UYU70307.1]; KQP59_17190 [UYU70007.1]; KQP59_12345 [UYU73848.1]; KQP59_09630 [UYU73345.1]
GH31+CBM32 (1): KQP59_19470 [UYU70437.1]
GH32 (4): KQP59_19775 [UYU70494.1]; KQP59_04185 [UYU72317.1]; KQP59_04215 [UYU72322.1]; KQP59_04190 [UYU74012.1]
GH35 (1): KQP59_20500 [UYU70631.1]
GH35+CBM32 (2): KQP59_17210 [UYU70011.1]; KQP59_09855 [UYU73389.1]
GH36 (4): KQP59_19560 [UYU70454.1]; KQP59_18250 [UYU70203.1]; KQP59_16540 [UYU69880.1]; KQP59_19570 [UYU70456.1]
GH38 (2): KQP59_20970 [UYU70724.1]; KQP59_11845 [UYU73759.1]
GH38+CBM32 (1): KQP59_16640 [UYU69900.1]
GH43 (21): KQP59_17085 [UYU69986.1]; KQP59_19715 [UYU70483.1]; KQP59_14490 [UYU69506.1]; KQP59_23395 [UYU71171.1]; KQP59_17775 [UYU70115.1]; KQP59_14565 [UYU69518.1]; KQP59_19665 [UYU70474.1]; KQP59_17135 [UYU69996.1]; KQP59_17970 [UYU70150.1]; KQP59_17205 [UYU70010.1]; KQP59_24380 [UYU71360.1]; KQP59_04990 [UYU72465.1]; KQP59_17765 [UYU74112.1]; KQP59_11355 [UYU73668.1]; KQP59_09520 [UYU73323.1]; KQP59_09990 [UYU73416.1]; KQP59_09995 [UYU73417.1]; KQP59_09555 [UYU73330.1]; KQP59_14540 [UYU74089.1]; KQP59_09510 [UYU73321.1]; KQP59_12355 [UYU73850.1]
GH43+CBM32 (1): KQP59_14140 [UYU69445.1]
GH43+CBM91 (5): KQP59_20855 [UYU70701.1]; KQP59_15395 [UYU69670.1]; KQP59_20305 [UYU70593.1]; KQP59_17155 [UYU70000.1]; KQP59_11360 [UYU73669.1]
GH43+CBM91+GH43 (1): KQP59_17200 [UYU70009.1]
GH43+CBMnc (1): KQP59_17175 [UYU70004.1]
GH43+GH42 (1): KQP59_20575 [UYU70645.1]
GH51 (4): KQP59_19705 [UYU70481.1]; KQP59_17195 [UYU70008.1]; KQP59_09595 [UYU73338.1]; KQP59_09515 [UYU73322.1]
GH53 (1): KQP59_15945 [UYU69767.1]
GH57 (1): KQP59_08445 [UYU73119.1]
GH66 (1): KQP59_19750 [UYU70489.1]
GH73 (1): KQP59_10650 [UYU73537.1]
GH73+CBM50+CBM50 (1): KQP59_10930 [UYU73589.1]
GH76 (9): KQP59_23450 [UYU71181.1]; KQP59_18820 [UYU70312.1]; KQP59_17740 [UYU70112.1]; KQP59_16600 [UYU69892.1]; KQP59_16555 [UYU69883.1]; KQP59_17890 [UYU70135.1]; KQP59_14535 [UYU69513.1]; KQP59_17725 [UYU70109.1]; KQP59_18790 [UYU74119.1]
GH78 (7): KQP59_20950 [UYU70720.1]; KQP59_20545 [UYU70640.1]; KQP59_20535 [UYU70638.1]; KQP59_06295 [UYU72708.1]; KQP59_04895 [UYU72449.1]; KQP59_06300 [UYU72709.1]; KQP59_04980 [UYU72463.1]
GH78+GH33 (1): KQP59_04955 [UYU72458.1]
GH84 (1): KQP59_02410 [UYU71988.1]
GH88 (4): KQP59_15995 [UYU69777.1]; KQP59_18565 [UYU70264.1]; KQP59_15390 [UYU69669.1]; KQP59_12780 [UYU73929.1]
GH89 (4): KQP59_14635 [UYU69529.1]; KQP59_08175 [UYU73066.1]; KQP59_01530 [UYU71822.1]; KQP59_01485 [UYU71813.1]
GH92 (23): KQP59_19575 [UYU70457.1]; KQP59_17710 [UYU70106.1]; KQP59_20965 [UYU70723.1]; KQP59_21225 [UYU70774.1]; KQP59_17695 [UYU70104.1]; KQP59_24375 [UYU71359.1]; KQP59_23420 [UYU71176.1]; KQP59_18825 [UYU70313.1]; KQP59_24345 [UYU71353.1]; KQP59_21240 [UYU70777.1]; KQP59_21245 [UYU70778.1]; KQP59_20865 [UYU70703.1]; KQP59_16645 [UYU69901.1]; KQP59_20870 [UYU70704.1]; KQP59_16590 [UYU69890.1]; KQP59_24805 [UYU71441.1]; KQP59_04235 [UYU74013.1]; KQP59_05490 [UYU72560.1]; KQP59_07175 [UYU72876.1]; KQP59_07160 [UYU72873.1]; KQP59_06660 [UYU72779.1]; KQP59_11815 [UYU73753.1]; KQP59_07165 [UYU72874.1]
GH95 (4): KQP59_15870 [UYU69754.1]; KQP59_19550 [UYU70452.1]; KQP59_04940 [UYU74021.1]; KQP59_05550 [UYU72571.1]
GH97 (13): KQP59_16995 [UYU69968.1]; KQP59_17180 [UYU70005.1]; KQP59_18830 [UYU70314.1]; KQP59_15455 [UYU69682.1]; KQP59_19510 [UYU70444.1]; KQP59_16230 [UYU69823.1]; KQP59_23385 [UYU71169.1]; KQP59_17150 [UYU69999.1]; KQP59_21995 [UYU70916.1]; KQP59_01500 [UYU71816.1]; KQP59_11680 [UYU73729.1]; KQP59_12400 [UYU73859.1]; KQP59_14155 [UYU74082.1]
GH99 (1): KQP59_06680 [UYU72783.1]
GH105 (9): KQP59_14625 [UYU69527.1]; KQP59_20350 [UYU70602.1]; KQP59_14510 [UYU69509.1]; KQP59_17075 [UYU69984.1]; KQP59_20790 [UYU70688.1]; KQP59_14585 [UYU69520.1]; KQP59_20360 [UYU70604.1]; KQP59_14530 [UYU74088.1]; KQP59_04945 [UYU72456.1]
GH105+PL33 (1): KQP59_11395 [UYU73676.1]
GH106 (2): KQP59_20605 [UYU70651.1]; KQP59_04755 [UYU72422.1]
GH109 (2): KQP59_19940 [UYU70523.1]; KQP59_19985 [UYU70532.1]
GH110 (1): KQP59_19945 [UYU70524.1]
GH115 (4): KQP59_17780 [UYU70116.1]; KQP59_14640 [UYU69530.1]; KQP59_10960 [UYU73595.1]; KQP59_11350 [UYU73667.1]
GH123 (2): KQP59_13670 [UYU69358.1]; KQP59_15645 [UYU69714.1]
GH125 (2): KQP59_16605 [UYU69893.1]; KQP59_17705 [UYU74109.1]
GH127 (5): KQP59_14160 [UYU69448.1]; KQP59_17140 [UYU69997.1]; KQP59_14145 [UYU69446.1]; KQP59_14150 [UYU69447.1]; KQP59_04905 [UYU72451.1]
GH130 (5): KQP59_14515 [UYU69510.1]; KQP59_16610 [UYU69894.1]; KQP59_20860 [UYU70702.1]; KQP59_11605 [UYU73715.1]; KQP59_05485 [UYU72559.1]
GH133 (1): KQP59_08455 [UYU73121.1]
GH137+GH2+CBM57+CBM97 (1): KQP59_04870 [UYU72444.1]
GH138 (1): KQP59_04875 [UYU72445.1]
GH139 (1): KQP59_04745 [UYU72420.1]
GH140 (1): KQP59_04950 [UYU72457.1]
GH141 (2): KQP59_09635 [UYU73346.1]; KQP59_04900 [UYU72450.1]
GH143+GH142 (1): KQP59_04985 [UYU72464.1]
GH144 (1): KQP59_17570 [UYU70080.1]
GH146 (2): KQP59_15430 [UYU69677.1]; KQP59_09590 [UYU73337.1]
GH147 (1): KQP59_15925 (fragment) [UYU69763.1]
GH154 (2): KQP59_17125 [UYU69994.1]; KQP59_11570 [UYU73708.1]
GH163 (1): KQP59_05475 [UYU74024.1]
GH171 (1): KQP59_24475 [UYU71378.1]
GH182 (2): KQP59_14500 [UYU69507.1]; KQP59_02505 [UYU72006.1]
GH195+GH43 (1): KQP59_05570 [UYU72575.1]
GHnc (2): KQP59_12410 [UYU73860.1]; KQP59_05525 [UYU72566.1]
GT1 (1): KQP59_14940 [UYU69584.1]
GT2 (27): KQP59_16285 [UYU69833.1]; KQP59_18405 [UYU70234.1]; KQP59_18445 [UYU70241.1]; KQP59_17040 [UYU69977.1]; KQP59_14855 [UYU69567.1]; KQP59_18450 [UYU70242.1]; KQP59_18470 [UYU70246.1]; KQP59_17360 [UYU70040.1]; KQP59_18365 [UYU70226.1]; KQP59_18440 [UYU70240.1]; KQP59_23375 [UYU71167.1]; KQP59_03315 [UYU72157.1]; KQP59_02900 [UYU72078.1]; KQP59_02985 [UYU72095.1]; KQP59_03310 [UYU72156.1]; KQP59_03930 [UYU72269.1]; KQP59_24545 [UYU71392.1]; KQP59_05035 [UYU72473.1]; KQP59_02920 [UYU72082.1]; KQP59_03025 [UYU72103.1]; KQP59_02925 (fragment) [UYU72083.1]; KQP59_00495 [UYU71625.1]; KQP59_03970 [UYU72275.1]; KQP59_05030 [UYU72472.1]; KQP59_03015 [UYU72101.1]; KQP59_11345 [UYU73666.1]; KQP59_03305 [UYU72155.1]
GT2+GTnc (1): KQP59_18475 [UYU70247.1]
GT3 (1): KQP59_23275 [UYU71152.1]
GT4 (25): KQP59_22435 [UYU70990.1]; KQP59_14900 (fragment) [UYU69576.1]; KQP59_18460 [UYU70244.1]; KQP59_18465 [UYU70245.1]; KQP59_18455 [UYU70243.1]; KQP59_22450 [UYU70992.1]; KQP59_22440 [UYU70991.1]; KQP59_21455 [UYU70816.1]; KQP59_24530 [UYU71389.1]; KQP59_02905 [UYU72079.1]; KQP59_08450 [UYU73120.1]; KQP59_13060 [UYU73979.1]; KQP59_03005 [UYU72099.1]; KQP59_11295 [UYU73656.1]; KQP59_00485 [UYU71623.1]; KQP59_11340 [UYU73665.1]; KQP59_02910 (fragment) [UYU72080.1]; KQP59_11305 [UYU73658.1]; KQP59_03830 [UYU72250.1]; KQP59_02940 [UYU72086.1]; KQP59_03960 [UYU72274.1]; KQP59_00465 [UYU71619.1]; KQP59_03010 [UYU72100.1]; KQP59_13070 [UYU73981.1]; KQP59_03335 [UYU72161.1]
GT5 (1): KQP59_08435 (fragment) [UYU73117.1]
GT14 (1): KQP59_18415 [UYU70235.1]
GT19 (1): KQP59_21175 (LpxB) [UYU70764.1]
GT26 (1): KQP59_03815 [UYU74011.1]
GT28 (1): KQP59_18060 (MurG) [UYU70166.1]
GT30 (1): KQP59_13650 [UYU69354.1]
GT32 (2): KQP59_16630 [UYU69898.1]; KQP59_16635 [UYU69899.1]
GT35 (2): KQP59_23270 [UYU71151.1]; KQP59_02435 (GlgP) [UYU71992.1]
GT51 (4): KQP59_15310 (PbpC) [UYU69655.1]; KQP59_21695 [UYU70860.1]; KQP59_06200 [UYU72691.1]; KQP59_03090 (MtgA) [UYU72115.1]
GT101 (1): KQP59_03000 [UYU72098.1]
GT119 (2): KQP59_18055 [UYU70165.1]; KQP59_01250 (RodA) [UYU71767.1]
GT121 (1): KQP59_22100 [UYU70930.1]
GT122 (1): KQP59_00490 [UYU71624.1]
GTnc (6): KQP59_21490 [UYU70823.1]; KQP59_18490 [UYU70250.1]; KQP59_03840 [UYU72252.1]; KQP59_02980 [UYU72094.1]; KQP59_12985 [UYU73964.1]; KQP59_07510 [UYU72940.1]
PL1 (5): KQP59_20735 [UYU70677.1]; KQP59_20755 [UYU70681.1]; KQP59_20750 [UYU70680.1]; KQP59_04730 [UYU72418.1]; KQP59_05515 (fragment) [UYU72564.1]
PL8 (3): KQP59_18685 [UYU70286.1]; KQP59_18555 [UYU70263.1]; KQP59_11400 [UYU74062.1]
PL9 (2): KQP59_20380 [UYU70608.1]; KQP59_20315 [UYU70595.1]
PL10 (1): KQP59_25040 (PelA) [UYU71487.1]
PL11 (2): KQP59_20555 [UYU70642.1]; KQP59_20355 [UYU70603.1]
PL12 (2): KQP59_15975 [UYU69773.1]; KQP59_16000 [UYU69778.1]
PL13 (1): KQP59_15910 [UYU69760.1]
PL15 (1): KQP59_16025 [UYU69783.1]
PL26 (1): KQP59_20370 [UYU70606.1]
PL27 (1): KQP59_10000 [UYU73418.1]
PL29 (1): KQP59_18665 [UYU70282.1]
PL33 (1): KQP59_02335 [UYU71975.1]
PL40 (1): KQP59_15485 [UYU69686.1]
PL42 (1): KQP59_17080 [UYU69985.1]
CE4 (1): KQP59_19130 [UYU70372.1]
CE7 (1): KQP59_06305 [UYU72710.1]
CE8 (1): KQP59_20785 [UYU70687.1]
CE9 (3): KQP59_17465 (NagA) [UYU70061.1]; KQP59_22030 (NagA) [UYU70922.1]; KQP59_22035 (NagA) [UYU70923.1]
CE11 (1): KQP59_20200 [UYU70572.1]
CE12 (1): KQP59_20585 [UYU70647.1]
CE12+CE12 (1): KQP59_20365 [UYU70605.1]
CE12+CE8 (1): KQP59_20780 [UYU70686.1]
CE19 (1): KQP59_04970 [UYU72461.1]
CE20 (9): KQP59_20875 [UYU70705.1]; KQP59_14115 [UYU69440.1]; KQP59_19460 [UYU70435.1]; KQP59_19600 [UYU70462.1]; KQP59_19565 [UYU70455.1]; KQP59_05560 [UYU72573.1]; KQP59_04750 [UYU72421.1]; KQP59_03240 [UYU74004.1]; KQP59_00575 [UYU71641.1]
CEnc (1): KQP59_20330 [UYU70598.1]
CBM6 (2): KQP59_19545 [UYU70451.1]; KQP59_15475 [UYU74098.1]
CBM13+GH2 (1): KQP59_24760 [UYU74160.1]
CBM20+CBM20+GH77 (1): KQP59_24520 [UYU71387.1]
CBM32 (8): KQP59_20670 [UYU70664.1]; KQP59_21135 [UYU70757.1]; KQP59_11535 [UYU73701.1]; KQP59_24775 [UYU71436.1]; KQP59_09050 [UYU73235.1]; KQP59_12370 [UYU73853.1]; KQP59_11685 [UYU73730.1]; KQP59_11540 [UYU73702.1]
CBM50 (2): KQP59_08805 [UYU73190.1]; KQP59_06985 [UYU72840.1]
CBM50+CBM50+CBM50 (1): KQP59_22605 [UYU71023.1]
CBM62 (1): KQP59_22135 [UYU70936.1]
CBM93+GH33 (1): KQP59_03230 [UYU72141.1]
CBMnc (7): KQP59_19975 [UYU70530.1]; KQP59_19980 [UYU70531.1]; KQP59_20485 [UYU70628.1]; KQP59_05540 [UYU72569.1]; KQP59_08500 [UYU73130.1]; KQP59_08550 [UYU73140.1]; KQP59_08560 [UYU73142.1]

This is Bacteroides thetaiotaomicron VPI-BTDOT2.